Riboflavin biosynthesis in Agromyces albus

Class: Cofactor biosynthesis. Proteins placed by automatic annotation (unreviewed entries).

Sub-pathway: 2-hydroxy-3-oxobutyl phosphate from D-ribulose 5-phosphate
Step 1 of 1: 3,4-dihydroxy-2-butanone-4-phosphate synthase (EC 4.1.99.12); GTP cyclohydrolase II (EC 3.5.4.25). Genes: ribA (ESP51_05750, A0A4Q2L3J0)
  D-ribulose 5-phosphate = (2S)-2-hydroxy-3-oxobutyl phosphate + formate + H(+) [RHEA:18457]
  GTP + 4 H2O = 2,5-diamino-6-hydroxy-4-(5-phosphoribosylamino)-pyrimidine + formate + 2 phosphate + 3 H(+) [RHEA:23704]

Sub-pathway: 5-amino-6-(D-ribitylamino)uracil from GTP
Step 2 of 4: diaminohydroxyphosphoribosylaminopyrimidine deaminase (EC 3.5.4.26); 5-amino-6-(5-phosphoribosylamino)uracil reductase (EC 1.1.1.193). Genes: ribD (ESP51_05740, A0A4Q2L6N6)
  2,5-diamino-6-hydroxy-4-(5-phosphoribosylamino)-pyrimidine + H2O + H(+) = 5-amino-6-(5-phospho-D-ribosylamino)uracil + NH4(+) [RHEA:21868]
  5-amino-6-(5-phospho-D-ribitylamino)uracil + NADP(+) = 5-amino-6-(5-phospho-D-ribosylamino)uracil + NADPH + H(+) [RHEA:17845]

Sub-pathway: riboflavin from 2-hydroxy-3-oxobutyl phosphate and 5-amino-6-(D-ribitylamino)uracil
Step 1 of 2: 6,7-dimethyl-8-ribityllumazine synthase (EC 2.5.1.78). Genes: ribH (ESP51_05755, A0A4Q2L5C9)
  (2S)-2-hydroxy-3-oxobutyl phosphate + 5-amino-6-(D-ribitylamino)uracil = 6,7-dimethyl-8-(1-D-ribityl)lumazine + phosphate + 2 H2O + H(+) [RHEA:26152]

Not placed at a step:
Other members. Genes: ESP51_14645 (A0A4Q2KTW2)
